Pathway: Galactose metabolism - Candidatus Nitrosocaldus cavascurensis
KEGG pathway ncv00052
Organism: Candidatus Nitrosocaldus cavascurensis (Prokaryotes > Archaea > Nitrososphaerota > Nitrosocaldus)
Derived from the reference map by orthology, which does not show that the pathway is active here.
Class: Metabolism > Carbohydrate metabolism

Reactions:
alpha-D-Galactose 1-phosphate + UDP-glucose <=> UDP-alpha-D-galactose + D-Glucose 1-phosphate. UDP-glucose + alpha-D-Galactose 1-phosphate <=> D-Glucose 1-phosphate + UDP-alpha-D-galactose (R00955, EC 2.7.7.12). Catalysed by UDPglucose--hexose-1-phosphate uridylyltransferase: galT (NCAV_1223).
D-Glucose 1-phosphate <=> alpha-D-Glucose 6-phosphate (R00959, EC 5.4.2.2). Catalysed by phosphomannomutase / phosphoglucomutase: glmM (NCAV_0563).
